LPS lipid A biosynthesis in Paraburkholderia polaris

Class: Bacterial outer membrane biogenesis. Proteins placed by automatic annotation (unreviewed entries).

Member: glucosamine-1-phosphate N-acetyltransferase (EC 2.3.1.157); UDP-N-acetylglucosamine diphosphorylase (EC 2.7.7.23). Genes: glmU (HHL24_18520, A0A848ICA5)
  alpha-D-glucosamine 1-phosphate + acetyl-CoA = N-acetyl-alpha-D-glucosamine 1-phosphate + CoA + H(+) [RHEA:13725]
  N-acetyl-alpha-D-glucosamine 1-phosphate + UTP + H(+) = UDP-N-acetyl-alpha-D-glucosamine + diphosphate [RHEA:13509]
Member: UDP-3-O-(3-hydroxymyristoyl)glucosamine N-acyltransferase (EC 2.3.1.191). Genes: lpxD (HHL24_03705, A0A848I9A0)
  a UDP-3-O-[(3R)-3-hydroxyacyl]-alpha-D-glucosamine + a (3R)-hydroxyacyl-[ACP] = a UDP-2-N,3-O-bis[(3R)-3-hydroxyacyl]-alpha-D-glucosamine + holo-[ACP] + H(+) [RHEA:53836]
Member: lipid-A-disaccharide synthase (EC 2.4.1.182). Genes: lpxB (HHL24_03720, A0A848IAJ1)
  a lipid X + a UDP-2-N,3-O-bis[(3R)-3-hydroxyacyl]-alpha-D-glucosamine = a lipid A disaccharide + UDP + H(+) [RHEA:67828]
